Chorismate biosynthesis in Berryella wangjianweii

Class: Metabolic intermediate biosynthesis. Proteins placed by automatic annotation (unreviewed entries).

Sub-pathway: chorismate from D-erythrose 4-phosphate and phosphoenolpyruvate
Step 2 of 7: 3-dehydroquinate synthase (EC 4.2.3.4). Genes: aroB (HLV38_05810, A0A6M8J3E7)
  7-phospho-2-dehydro-3-deoxy-D-arabino-heptonate = 3-dehydroquinate + phosphate [RHEA:21968]
Step 5 of 7: shikimate kinase (EC 2.7.1.71). Genes: aroK (HLV38_04810, A0A6M8J287), aroK (HLV38_05805, A0A6M8J3G4)
  shikimate + ATP = 3-phosphoshikimate + ADP + H(+) [RHEA:13121]
Step 6 of 7: 3-phosphoshikimate 1-carboxyvinyltransferase (EC 2.5.1.19). Genes: aroA (HLV38_00545, A0A6M8J454)
  3-phosphoshikimate + phosphoenolpyruvate = 5-O-(1-carboxyvinyl)-3-phosphoshikimate + phosphate [RHEA:21256]
Step 7 of 7: chorismate synthase (EC 4.2.3.5). Genes: aroC (HLV38_05800, A0A6M8J115)
  5-O-(1-carboxyvinyl)-3-phosphoshikimate = chorismate + phosphate [RHEA:21020]
